UGT1A8: predicted functional interactions
Reactome functional interaction network. Organism: Homo sapiens.

UGT1A8 has a predicted functional interaction (classifier score) with UGT1A1 (0.96), UGT1A10 (0.95), UGT1A3 (0.97), UGT1A4 (0.95), UGT1A6 (0.89), UGT1A7 (0.97), UGT1A9 (0.97), UGT2B7 (0.91).